A KEGG organism pathway
Organism: Kroppenstedtia eburnea (Prokaryotes > Bacteria > Bacilli > Kroppenstedtia)
The steps and any description are KEGG's general ones. This genome's genes are matched to them by orthology.

Reaction sequence 1
1. Pyruvate => (S)-2-Acetolactate. (S)-2-Acetolactate + CO2 <=> 2 Pyruvate (R00226, EC 2.2.1.6). Catalysed by acetolactate synthase I/II/III large subunit: ilvB (GXN75_06585), ilvB (GXN75_10215); acetolactate synthase I/III small subunit: ilvN (GXN75_06590).
2. (S)-2-Acetolactate <=> 3-Hydroxy-3-methyl-2-oxobutanoic acid (R05071, EC 1.1.1.86). Catalysed by ketol-acid reductoisomerase: ilvC (GXN75_06595).
3. 3-Hydroxy-3-methyl-2-oxobutanoic acid <=> (R)-2,3-Dihydroxy-3-methylbutanoate. (R)-2,3-Dihydroxy-3-methylbutanoate + NADP+ <=> 3-Hydroxy-3-methyl-2-oxobutanoic acid + NADPH + H+ (R04440, EC 1.1.1.86). Catalysed by ketol-acid reductoisomerase: ilvC.
- Alternative to steps 2-3: (S)-2-Acetolactate => (R)-2,3-Dihydroxy-3-methylbutanoate. (R)-2,3-Dihydroxy-3-methylbutanoate + NADP+ <=> (S)-2-Acetolactate + NADPH + H+ (R04439, EC 1.1.1.86). Catalysed by ketol-acid reductoisomerase: ilvC.
4. (R)-2,3-Dihydroxy-3-methylbutanoate => 3-Methyl-2-oxobutanoic acid. (R)-2,3-Dihydroxy-3-methylbutanoate <=> 3-Methyl-2-oxobutanoic acid + H2O (R04441, EC 4.2.1.9). Catalysed by dihydroxy-acid dehydratase: ilvD (GXN75_06580).
5. 3-Methyl-2-oxobutanoic acid => L-Valine. L-Valine + 2-Oxoglutarate <=> 3-Methyl-2-oxobutanoic acid + L-Glutamate (R01214, EC 2.6.1.42). Catalysed by branched-chain amino acid aminotransferase: ilvE (GXN75_07370).
6. New starting compound: 2-Oxobutanoate => (S)-2-Aceto-2-hydroxybutanoate. Pyruvate + 2-Oxobutanoate <=> (S)-2-Aceto-2-hydroxybutanoate + CO2 (R08648, EC 2.2.1.6). Catalysed by acetolactate synthase I/II/III large subunit: ilvB; acetolactate synthase I/III small subunit: ilvN.
7. (S)-2-Aceto-2-hydroxybutanoate <=> (R)-3-Hydroxy-3-methyl-2-oxopentanoate (R05069, EC 1.1.1.86). Catalysed by ketol-acid reductoisomerase: ilvC.
8. (R)-3-Hydroxy-3-methyl-2-oxopentanoate <=> (R)-2,3-Dihydroxy-3-methylpentanoate. (R)-2,3-Dihydroxy-3-methylpentanoate + NADP+ <=> (R)-3-Hydroxy-3-methyl-2-oxopentanoate + NADPH + H+ (R05068, EC 1.1.1.86). Catalysed by ketol-acid reductoisomerase: ilvC.
9. (R)-2,3-Dihydroxy-3-methylpentanoate => (S)-3-Methyl-2-oxopentanoic acid. (R)-2,3-Dihydroxy-3-methylpentanoate <=> (S)-3-Methyl-2-oxopentanoic acid + H2O (R05070, EC 4.2.1.9). Catalysed by dihydroxy-acid dehydratase: ilvD.
10. (S)-3-Methyl-2-oxopentanoic acid => L-Isoleucine. L-Isoleucine + 2-Oxoglutarate <=> (S)-3-Methyl-2-oxopentanoic acid + L-Glutamate (R02199, EC 2.6.1.42). Catalysed by branched-chain amino acid aminotransferase: ilvE.

Reaction sequence 2
1. 3-Methyl-2-oxobutanoic acid + Acetyl-CoA => alpha-Isopropylmalate. alpha-Isopropylmalate + CoA <=> Acetyl-CoA + 3-Methyl-2-oxobutanoic acid + H2O (R01213, EC 2.3.3.13). Catalysed by 2-isopropylmalate synthase: GXN75_06600.
2. alpha-Isopropylmalate <=> (2R,3S)-3-Isopropylmalate. alpha-Isopropylmalate <=> 2-Isopropylmaleate + H2O (R03968, EC 4.2.1.33). Catalysed by 3-isopropylmalate/(R)-2-methylmalate dehydratase large subunit: leuC (GXN75_14600); 3-isopropylmalate/(R)-2-methylmalate dehydratase small subunit: leuD (GXN75_14605). Then: (2R,3S)-3-Isopropylmalate <=> 2-Isopropylmaleate + H2O (R04001, EC 4.2.1.33). Catalysed by 3-isopropylmalate/(R)-2-methylmalate dehydratase large subunit: leuC; 3-isopropylmalate/(R)-2-methylmalate dehydratase small subunit: leuD.
3. (2R,3S)-3-Isopropylmalate => 4-Methyl-2-oxopentanoate. (2R,3S)-3-Isopropylmalate + NAD+ <=> (2S)-2-Isopropyl-3-oxosuccinate + NADH + H+ (R04426, EC 1.1.1.85). Catalysed by 3-isopropylmalate dehydrogenase: leuB (GXN75_06605). Then: 4-Methyl-2-oxopentanoate + CO2 <=> (2S)-2-Isopropyl-3-oxosuccinate (R01652). Non-enzymatic.

Reaction sequence 3 (genes listed for only part of it)
1. Pyruvate => (R)-2-Methylmalate. Reaction R07399. No gene is listed for this step.
2. (R)-2-Methylmalate => 2-Methylmaleate. (R)-2-Methylmalate <=> 2-Methylmaleate + H2O (R03896, EC 4.2.1.35). Catalysed by 3-isopropylmalate/(R)-2-methylmalate dehydratase large subunit: leuC; 3-isopropylmalate/(R)-2-methylmalate dehydratase small subunit: leuD.
3. 2-Methylmaleate => D-erythro-3-Methylmalate. 2-Methylmaleate + H2O <=> D-erythro-3-Methylmalate (R03898, EC 4.2.1.35). Catalysed by 3-isopropylmalate/(R)-2-methylmalate dehydratase large subunit: leuC; 3-isopropylmalate/(R)-2-methylmalate dehydratase small subunit: leuD.
4. D-erythro-3-Methylmalate => 2-Oxobutanoate. 2-Oxobutanoate + CO2 + NADH + H+ <=> D-erythro-3-Methylmalate + NAD+ (R00994, EC 1.1.1.85). Catalysed by 3-isopropylmalate dehydrogenase: leuB.

Further reactions
- L-Threonine => 2-Oxobutanoate. L-Threonine <=> 2-Oxobutanoate + Ammonia (R00996, EC 4.3.1.19). Catalysed by threonine dehydratase: ilvA (GXN75_10910).
- 3-Methyl-2-oxobutanoic acid => L-Valine. L-Valine + H2O + NAD+ <=> 3-Methyl-2-oxobutanoic acid + Ammonia + NADH + H+ (R01434, EC 1.4.1.9). Catalysed by leucine dehydrogenase: GXN75_08095.
- (S)-3-Methyl-2-oxopentanoic acid => L-Isoleucine. L-Isoleucine + NAD+ + H2O <=> (S)-3-Methyl-2-oxopentanoic acid + Ammonia + NADH + H+ (R02196, EC 1.4.1.9). Catalysed by leucine dehydrogenase: GXN75_08095.
- L-Leucine <=> 4-Methyl-2-oxopentanoate. L-Leucine + H2O + NAD+ <=> 4-Methyl-2-oxopentanoate + Ammonia + NADH + H+ (R01088, EC 1.4.1.9). Catalysed by leucine dehydrogenase: GXN75_08095.
- L-Leucine <=> 4-Methyl-2-oxopentanoate. L-Leucine + 2-Oxoglutarate <=> 4-Methyl-2-oxopentanoate + L-Glutamate (R01090, EC 2.6.1.42). Catalysed by branched-chain amino acid aminotransferase: ilvE.

This pathway is Valine, leucine and isoleucine biosynthesis - Kroppenstedtia eburnea.
KEGG pathway keb00290
Class: Metabolism > Amino acid metabolism

Modules complete in this genome
- Valine/isoleucine biosynthesis, pyruvate => valine / 2-oxobutanoate => isoleucine (M00019)
- Isoleucine biosynthesis, threonine => 2-oxobutanoate => isoleucine (M00570)
- Leucine biosynthesis, 2-oxoisovalerate => 2-oxoisocaproate (M00432)
